# Cytoskeleton organisation > microfilament network > actin-membrane compartment interaction > NET-type actin-membrane nexus protein families > actin-binding protein (NET2)

Organism: Capsicum annuum
Source: MapMan bin assignment (PLAZA 5.0)

Genes assigned to this bin (7):
CAN.G1344.17, CAN.G1402.9, CAN.G475.24, CAN.G525.25, CAN.G525.27, CAN.G525.28, CAN.G712.6

Identifier: 20.2.5.1.2
Parent bin: Cytoskeleton organisation > microfilament network > actin-membrane compartment interaction > NET-type actin-membrane nexus protein families
